Organism: Coffea canephora
Source: MapMan bin assignment (PLAZA 5.0)

Genes assigned to this bin (2):
- Cc09_g04310
- Cc03_g16030

MapMan bin: Multi-process regulation > phosphatidylinositol and inositol phosphate system > degradation > 5-phosphatase activities > type-II inositol-polyphosphate 5-phosphatase
Identifier: 27.5.2.4.2
Parent bin: Multi-process regulation > phosphatidylinositol and inositol phosphate system > degradation > 5-phosphatase activities
